Pathway: ABC transporters - Ferroglobus placidus
KEGG pathway fpl02010
Organism: Ferroglobus placidus (Prokaryotes > Archaea > Methanobacteriota > Ferroglobus)
Derived from the reference map by orthology, which does not show that the pathway is active here.
Class: Environmental Information Processing > Membrane transport

## Interactions and regulation (reference wiring, genes placed by orthology)
Orthophosphate is linked to the complex of Ferp_0965 [pstB] + Ferp_0964 [pstA] + Ferp_0963 [pstC] + Ferp_0962 [pstS] (relation type not given).
Molybdate/Tungstate is linked to Ferp_0119 [wtpC] (relation type not given).
Tungstate is linked to the complex of Ferp_1647 [tupC] + Ferp_1648 [tupB] + Ferp_1649 [tupA] (relation type not given).
Alkanesulfonate is linked to the complex of Ferp_1752 [ssuB] + Ferp_1751 [ssuC] + Ferp_1750 [ssuA] (relation type not given).
Molybdate is linked to the complex of Ferp_0118 [modB] + Ferp_0120 [modA] (relation type not given).
Heme is linked to the complex of Ferp_0351 [ccmA] + Ferp_0352 [ccmB] + Ferp_0957 [ccmC] (relation type not given).
L-Valine/L-Leucine/L-Isoleucine is linked to the complex of Ferp_0048 [livF] group (Ferp_0048 [livF], Ferp_0082 [livF], Ferp_1049 [livF], Ferp_1173 [livF], Ferp_1679 [livF], Ferp_2145 [livF]) + Ferp_0049 [livG] group (Ferp_0049 [livG], Ferp_0081 [livG], Ferp_1048 [livG], Ferp_1172 [livG], Ferp_1680 [livG], Ferp_2146 [livG]) + Ferp_0050 [livM] group (Ferp_0050 [livM], Ferp_0080 [livM], Ferp_1045 [livM], Ferp_1171 [livM], Ferp_1681 [livM], Ferp_2149 [livM]) + Ferp_0051 [livH] group (Ferp_0051 [livH], Ferp_0079 [livH], Ferp_1046 [livH], Ferp_1170 [livH], Ferp_1682 [livH], Ferp_2148 [livH]) + Ferp_0052 [livK] group (Ferp_0052 [livK], Ferp_0078 [livK], Ferp_1047 [livK], Ferp_1169 [livK], Ferp_1683 [livK], Ferp_2147 [livK]) (relation type not given).
Cobalt ion is linked to the complex of Ferp_1347 [cbiQ]/Ferp_2086 [cbiQ] + Ferp_1345 [cbiM]/Ferp_2085 [cbiM] + Ferp_1348 [cbiO]/Ferp_2087 [cbiO] + Ferp_1346 [cbiN] (relation type not given).
Nickel is linked to the complex of Ferp_1347 [cbiQ]/Ferp_2086 [cbiQ] + Ferp_1345 [cbiM]/Ferp_2085 [cbiM] + Ferp_1348 [cbiO]/Ferp_2087 [cbiO] (relation type not given).
Biotin is linked to Ferp_1636 [bioY] (relation type not given).
Biotin is linked to the complex of Ferp_1634 [ecfT] + Ferp_1635 [ecfA1] + Ferp_1636 [bioY] (relation type not given).

## Genes
Ferp_1649: ABC transporter tungsten-binding protein [K05772]
Ferp_1648: binding-protein-dependent transport systems inner membrane component [K05773]
Ferp_1647: ABC transporter related protein [K06857; EC 7.3.2.6]
Ferp_0119: ABC transporter related protein [K15497; EC 7.3.2.5, 7.3.2.6]
Ferp_1750: NMT1/THI5 like domain protein [K15553]
Ferp_1751: binding-protein-dependent transport systems inner membrane component [K15554]
Ferp_1752: ABC transporter related protein [K15555; EC 7.6.2.14]
Ferp_0120: extracellular solute-binding protein family 1 [K02020]
Ferp_0118: binding-protein-dependent transport systems inner membrane component [K02018]
Ferp_0962: phosphate binding protein [K02040]
Ferp_0963: phosphate ABC transporter, inner membrane subunit PstC [K02037]
Ferp_0964: phosphate ABC transporter, inner membrane subunit PstA [K02038]
Ferp_0965: phosphate ABC transporter, ATPase subunit [K02036; EC 7.3.2.1]
Ferp_0052: Extracellular ligand-binding receptor [K01999]
Ferp_0078: Extracellular ligand-binding receptor [K01999]
Ferp_1047: Extracellular ligand-binding receptor [K01999]
Ferp_1169: Extracellular ligand-binding receptor [K01999]
Ferp_1683: Extracellular ligand-binding receptor [K01999]
Ferp_2147: Extracellular ligand-binding receptor [K01999]
Ferp_0051: inner-membrane translocator [K01997]
Ferp_0079: inner-membrane translocator [K01997]
Ferp_1046: inner-membrane translocator [K01997]
Ferp_1170: inner-membrane translocator [K01997]
Ferp_1682: inner-membrane translocator [K01997]
Ferp_2148: inner-membrane translocator [K01997]
Ferp_0050: inner-membrane translocator [K01998]
Ferp_0080: inner-membrane translocator [K01998]
Ferp_1045: inner-membrane translocator [K01998]
Ferp_1171: inner-membrane translocator [K01998]
Ferp_1681: inner-membrane translocator [K01998]
Ferp_2149: inner-membrane translocator [K01998]
Ferp_0049: ABC transporter related protein [K01995]
Ferp_0081: ABC transporter related protein [K01995]
Ferp_1048: ABC transporter related protein [K01995]
Ferp_1172: ABC transporter related protein [K01995]
Ferp_1680: ABC transporter related protein [K01995]
Ferp_2146: ABC transporter related protein [K01995]
Ferp_0048: ABC transporter related protein [K01996]
Ferp_0082: ABC transporter related protein [K01996]
Ferp_1049: ABC transporter related protein [K01996]
Ferp_1173: ABC transporter related protein [K01996]
Ferp_1679: ABC transporter related protein [K01996]
Ferp_2145: ABC transporter related protein [K01996]
Ferp_1346: cobalt transport protein [K02009]
Ferp_1345: cobalamin biosynthesis protein CbiM [K02007]
Ferp_2085: cobalamin (vitamin B12) biosynthesis CbiM protein [K02007]
Ferp_1347: cobalt ABC transporter, inner membrane subunit CbiQ [K02008]
Ferp_2086: cobalt ABC transporter, inner membrane subunit CbiQ [K02008]
Ferp_1348: cobalt ABC transporter, ATPase subunit [K02006]
Ferp_2087: ABC transporter related protein [K02006]
Ferp_1636: BioY protein [K03523]
Ferp_1634: conserved hypothetical protein [K16785]
Ferp_1635: ABC transporter related protein [K16786; EC 7.-.-.-]
Ferp_0957: cytochrome c assembly protein [K02195]
Ferp_0352: cytochrome c-type biogenesis protein CcmB [K02194]
Ferp_0351: ABC transporter related protein [K02193; EC 7.6.2.5]
Ferp_0133: copper ABC transporter, permease protein [K19341]
Ferp_0132: ABC transporter related protein [K19340]
